# Valine, leucine and isoleucine biosynthesis - Marinobacter salinisoli
KEGG pathway msan00290
Organism: Marinobacter salinisoli (Prokaryotes > Bacteria > other Gammaproteobacteria > Marinobacter)
Derived from the reference map by orthology, which does not show that the pathway is active here.
Class: Metabolism > Amino acid metabolism

## Valine/isoleucine biosynthesis, pyruvate => valine / 2-oxobutanoate => isoleucine (module M00019, complete in this genome)
Step 1: Pyruvate => (S)-2-Acetolactate. (S)-2-Acetolactate + CO2 <=> 2 Pyruvate (R00226, EC 2.2.1.6). Catalysed by acetolactate synthase I/II/III large subunit: LPB19_07050, LPB19_08855; acetolactate synthase I/III small subunit: ilvN (LPB19_07055); acetolactate synthase II small subunit: LPB19_08850.
Step 2: (S)-2-Acetolactate <=> 3-Hydroxy-3-methyl-2-oxobutanoic acid (R05071, EC 1.1.1.86). Catalysed by ketol-acid reductoisomerase: ilvC (LPB19_07060).
Step 3: 3-Hydroxy-3-methyl-2-oxobutanoic acid <=> (R)-2,3-Dihydroxy-3-methylbutanoate. (R)-2,3-Dihydroxy-3-methylbutanoate + NADP+ <=> 3-Hydroxy-3-methyl-2-oxobutanoic acid + NADPH + H+ (R04440, EC 1.1.1.86). Catalysed by ketol-acid reductoisomerase: ilvC.
Alternative to steps 2-3: (S)-2-Acetolactate => (R)-2,3-Dihydroxy-3-methylbutanoate. (R)-2,3-Dihydroxy-3-methylbutanoate + NADP+ <=> (S)-2-Acetolactate + NADPH + H+ (R04439, EC 1.1.1.86). Catalysed by ketol-acid reductoisomerase: ilvC.
Step 4: (R)-2,3-Dihydroxy-3-methylbutanoate => 3-Methyl-2-oxobutanoic acid. (R)-2,3-Dihydroxy-3-methylbutanoate <=> 3-Methyl-2-oxobutanoic acid + H2O (R04441, EC 4.2.1.9). Catalysed by dihydroxy-acid dehydratase: ilvD (LPB19_07385), ilvD (LPB19_08820).
Step 5: 3-Methyl-2-oxobutanoic acid => L-Valine. L-Valine + 2-Oxoglutarate <=> 3-Methyl-2-oxobutanoic acid + L-Glutamate (R01214, EC 2.6.1.42). Catalysed by branched-chain amino acid aminotransferase: LPB19_06585.
Step 6: New starting compound: 2-Oxobutanoate => (S)-2-Aceto-2-hydroxybutanoate. Pyruvate + 2-Oxobutanoate <=> (S)-2-Aceto-2-hydroxybutanoate + CO2 (R08648, EC 2.2.1.6). Catalysed by acetolactate synthase I/II/III large subunit: LPB19_07050, LPB19_08855; acetolactate synthase I/III small subunit: ilvN; acetolactate synthase II small subunit: LPB19_08850.
Step 7: (S)-2-Aceto-2-hydroxybutanoate <=> (R)-3-Hydroxy-3-methyl-2-oxopentanoate (R05069, EC 1.1.1.86). Catalysed by ketol-acid reductoisomerase: ilvC.
Step 8: (R)-3-Hydroxy-3-methyl-2-oxopentanoate <=> (R)-2,3-Dihydroxy-3-methylpentanoate. (R)-2,3-Dihydroxy-3-methylpentanoate + NADP+ <=> (R)-3-Hydroxy-3-methyl-2-oxopentanoate + NADPH + H+ (R05068, EC 1.1.1.86). Catalysed by ketol-acid reductoisomerase: ilvC.
Step 9: (R)-2,3-Dihydroxy-3-methylpentanoate => (S)-3-Methyl-2-oxopentanoic acid. (R)-2,3-Dihydroxy-3-methylpentanoate <=> (S)-3-Methyl-2-oxopentanoic acid + H2O (R05070, EC 4.2.1.9). Catalysed by dihydroxy-acid dehydratase: ilvD.
Step 10: (S)-3-Methyl-2-oxopentanoic acid => L-Isoleucine. L-Isoleucine + 2-Oxoglutarate <=> (S)-3-Methyl-2-oxopentanoic acid + L-Glutamate (R02199, EC 2.6.1.42). Catalysed by branched-chain amino acid aminotransferase: LPB19_06585.

## Leucine biosynthesis, 2-oxoisovalerate => 2-oxoisocaproate (module M00432, complete in this genome)
Step 1: 3-Methyl-2-oxobutanoic acid + Acetyl-CoA => alpha-Isopropylmalate. alpha-Isopropylmalate + CoA <=> Acetyl-CoA + 3-Methyl-2-oxobutanoic acid + H2O (R01213, EC 2.3.3.13). Catalysed by 2-isopropylmalate synthase: LPB19_07110, leuA (LPB19_10410).
Step 2: alpha-Isopropylmalate <=> (2R,3S)-3-Isopropylmalate. alpha-Isopropylmalate <=> 2-Isopropylmaleate + H2O (R03968, EC 4.2.1.33). Catalysed by 3-isopropylmalate/(R)-2-methylmalate dehydratase large subunit: leuC (LPB19_11105), leuC (LPB19_16035); 3-isopropylmalate/(R)-2-methylmalate dehydratase small subunit: leuD (LPB19_11110), leuD (LPB19_16030). Then: (2R,3S)-3-Isopropylmalate <=> 2-Isopropylmaleate + H2O (R04001, EC 4.2.1.33). Catalysed by 3-isopropylmalate/(R)-2-methylmalate dehydratase large subunit: leuC; 3-isopropylmalate/(R)-2-methylmalate dehydratase small subunit: leuD.
Step 3: (2R,3S)-3-Isopropylmalate => 4-Methyl-2-oxopentanoate. (2R,3S)-3-Isopropylmalate + NAD+ <=> (2S)-2-Isopropyl-3-oxosuccinate + NADH + H+ (R04426, EC 1.1.1.85). Catalysed by 3-isopropylmalate dehydrogenase: leuB (LPB19_11115). Then: 4-Methyl-2-oxopentanoate + CO2 <=> (2S)-2-Isopropyl-3-oxosuccinate (R01652). Non-enzymatic.

## Isoleucine biosynthesis, pyruvate => 2-oxobutanoate (module M00535, partly present)
Step 1: Pyruvate => (R)-2-Methylmalate. Reaction R07399. No gene is listed for this step.
Step 2: (R)-2-Methylmalate => 2-Methylmaleate. (R)-2-Methylmalate <=> 2-Methylmaleate + H2O (R03896, EC 4.2.1.35). Catalysed by 3-isopropylmalate/(R)-2-methylmalate dehydratase large subunit: leuC; 3-isopropylmalate/(R)-2-methylmalate dehydratase small subunit: leuD.
Step 3: 2-Methylmaleate => D-erythro-3-Methylmalate. 2-Methylmaleate + H2O <=> D-erythro-3-Methylmalate (R03898, EC 4.2.1.35). Catalysed by 3-isopropylmalate/(R)-2-methylmalate dehydratase large subunit: leuC; 3-isopropylmalate/(R)-2-methylmalate dehydratase small subunit: leuD.
Step 4: D-erythro-3-Methylmalate => 2-Oxobutanoate. 2-Oxobutanoate + CO2 + NADH + H+ <=> D-erythro-3-Methylmalate + NAD+ (R00994, EC 1.1.1.85). Catalysed by 3-isopropylmalate dehydrogenase: leuB.

## Further reactions
L-Threonine => 2-Oxobutanoate. L-Threonine <=> 2-Oxobutanoate + Ammonia (R00996, EC 4.3.1.19). Catalysed by threonine dehydratase: ilvA (LPB19_01675).
3-Methyl-2-oxobutanoic acid <=> L-Valine. L-Valine + Pyruvate <=> 3-Methyl-2-oxobutanoic acid + L-Alanine (R01215, EC 2.6.1.66). Catalysed by valine--pyruvate aminotransferase: LPB19_13690; alanine-synthesizing transaminase: LPB19_10215.
3-Methyl-2-oxobutanoic acid => L-Valine. L-Valine + H2O + NAD+ <=> 3-Methyl-2-oxobutanoic acid + Ammonia + NADH + H+ (R01434, EC 1.4.1.9). Catalysed by leucine dehydrogenase: LPB19_16235.
(S)-3-Methyl-2-oxopentanoic acid => L-Isoleucine. L-Isoleucine + NAD+ + H2O <=> (S)-3-Methyl-2-oxopentanoic acid + Ammonia + NADH + H+ (R02196, EC 1.4.1.9). Catalysed by leucine dehydrogenase: LPB19_16235.
L-Leucine <=> 4-Methyl-2-oxopentanoate. L-Leucine + H2O + NAD+ <=> 4-Methyl-2-oxopentanoate + Ammonia + NADH + H+ (R01088, EC 1.4.1.9). Catalysed by leucine dehydrogenase: LPB19_16235.
L-Leucine <=> 4-Methyl-2-oxopentanoate. L-Leucine + 2-Oxoglutarate <=> 4-Methyl-2-oxopentanoate + L-Glutamate (R01090, EC 2.6.1.42). Catalysed by branched-chain amino acid aminotransferase: LPB19_06585.

## Modules complete in this genome
Valine/isoleucine biosynthesis, pyruvate => valine / 2-oxobutanoate => isoleucine (M00019)
Isoleucine biosynthesis, threonine => 2-oxobutanoate => isoleucine (M00570)
Leucine biosynthesis, 2-oxoisovalerate => 2-oxoisocaproate (M00432)
